Protein modification > protein folding > protein folding catalyst (FKBP)
Vaccinium macrocarpon, MapMan bin assignment (PLAZA 5.0)

Identifier: 18.13.2
Parent bin: Protein modification > protein folding

Genes assigned to this bin (18):
- vmacro00653
- vmacro01016
- vmacro01851
- vmacro03564
- vmacro04236
- vmacro05072
- vmacro06769
- vmacro07056
- vmacro07354
- vmacro11006
- vmacro12938
- vmacro13679
- vmacro14711
- vmacro14713
- vmacro15052
- vmacro16417
- vmacro20202
- vmacro21048
